Organism: Actinidia chinensis
Source: MapMan bin assignment (PLAZA 5.0)

Genes assigned to this bin (2):
- Actinidia04152
- Actinidia35994

MapMan bin: Vesicle trafficking > exocytic trafficking > secretory vesicle trafficking > ECHIDNA-YIP trafficking complex > component YIP4
Identifier: 22.5.3.2.2
Parent bin: Vesicle trafficking > exocytic trafficking > secretory vesicle trafficking > ECHIDNA-YIP trafficking complex
